Pentose phosphate pathway - Chryseobacterium gotjawalense
KEGG pathway chrc00030
Organism: Chryseobacterium gotjawalense (Prokaryotes > Bacteria > Bacteroidota > Chryseobacterium)
Projected from a reference pathway through KEGG orthologs, so not all of it need apply to this organism.
Class: Metabolism > Carbohydrate metabolism

Pentose phosphate pathway (Pentose phosphate cycle) (module M00004, complete in this genome)
1) beta-D-Glucose 6-phosphate => D-Glucono-1,5-lactone 6-phosphate. beta-D-Glucose 6-phosphate + NADP+ <=> D-Glucono-1,5-lactone 6-phosphate + NADPH + H+ (R02736, EC 1.1.1.363, 1.1.1.49). Catalysed by glucose-6-phosphate 1-dehydrogenase: zwf (QGN23_06305). Alternatively: beta-D-Glucose 6-phosphate + NAD+ <=> D-Glucono-1,5-lactone 6-phosphate + NADH + H+ (R10907, EC 1.1.1.363). Catalysed by glucose-6-phosphate 1-dehydrogenase: zwf.
2) D-Glucono-1,5-lactone 6-phosphate => 6-Phospho-D-gluconate. D-Glucono-1,5-lactone 6-phosphate + H2O <=> 6-Phospho-D-gluconate (R02035, EC 3.1.1.31). Catalysed by 6-phosphogluconolactonase: pgl (QGN23_06300).
3) 6-Phospho-D-gluconate => D-Ribulose 5-phosphate. 6-Phospho-D-gluconate + NADP+ <=> D-Ribulose 5-phosphate + CO2 + NADPH + H+ (R01528, EC 1.1.1.44). Catalysed by 6-phosphogluconate dehydrogenase: gndA (QGN23_06310). Alternatively: 6-Phospho-D-gluconate + NAD+ <=> D-Ribulose 5-phosphate + CO2 + NADH + H+ (R10221, EC 1.1.1.343). Catalysed by 6-phosphogluconate dehydrogenase: gndA.
4) D-Ribulose 5-phosphate <=> D-Xylulose 5-phosphate (R01529, EC 5.1.3.1). Catalysed by ribulose-phosphate 3-epimerase: rpe (QGN23_02380).
5) From the product of step 3: D-Ribulose 5-phosphate <=> D-Ribose 5-phosphate. D-Ribose 5-phosphate <=> D-Ribulose 5-phosphate (R01056, EC 5.3.1.6). Catalysed by ribose 5-phosphate isomerase B: QGN23_06325, rpiB (QGN23_10065).
6) D-Ribose 5-phosphate + D-Xylulose 5-phosphate <=> Sedoheptulose 7-phosphate + D-Glyceraldehyde 3-phosphate. Sedoheptulose 7-phosphate + D-Glyceraldehyde 3-phosphate <=> D-Ribose 5-phosphate + D-Xylulose 5-phosphate (R01641, EC 2.2.1.1). Catalysed by transketolase: tkt (QGN23_06330), QGN23_14075, QGN23_14080.
7) Sedoheptulose 7-phosphate + D-Glyceraldehyde 3-phosphate <=> D-Erythrose 4-phosphate + D-Fructose 6-phosphate (R08575, EC 2.2.1.2). Catalysed by transaldolase: fsa (QGN23_05555), tal (QGN23_06320).
8) D-Erythrose 4-phosphate + D-Xylulose 5-phosphate <=> D-Fructose 6-phosphate + D-Glyceraldehyde 3-phosphate. D-Fructose 6-phosphate + D-Glyceraldehyde 3-phosphate <=> D-Erythrose 4-phosphate + D-Xylulose 5-phosphate (R01067, EC 2.2.1.1). Catalysed by transketolase: tkt, QGN23_14075, QGN23_14080.
9) D-Fructose 6-phosphate <=> alpha-D-Glucose 6-phosphate. alpha-D-Glucose 6-phosphate <=> D-Fructose 6-phosphate (R13199, EC 5.3.1.9). Catalysed by glucose-6-phosphate isomerase: pgi (QGN23_09205).
10) alpha-D-Glucose 6-phosphate <=> beta-D-Glucose 6-phosphate (R02739, EC 5.3.1.9). Catalysed by glucose-6-phosphate isomerase: pgi.

Formaldehyde assimilation, ribulose monophosphate pathway (module M00345, partly present)
1) D-Ribulose 5-phosphate + Formaldehyde <=> D-arabino-Hex-3-ulose 6-phosphate. Reaction R05338. No gene is listed for this step.
2) D-arabino-Hex-3-ulose 6-phosphate <=> D-Fructose 6-phosphate. Reaction R05339. No gene is listed for this step.
3) D-Fructose 6-phosphate => D-Fructose 1,6-bisphosphate. ATP + D-Fructose 6-phosphate <=> ADP + D-Fructose 1,6-bisphosphate (R00756, EC 2.7.1.11). Catalysed by 6-phosphofructokinase 1: pfkA (QGN23_14460); 6-phosphofructokinase 2: QGN23_05835.
4) D-Fructose 1,6-bisphosphate <=> D-Glyceraldehyde 3-phosphate. D-Fructose 1,6-bisphosphate <=> Glycerone phosphate + D-Glyceraldehyde 3-phosphate (R01068, EC 4.1.2.13). Catalysed by fructose-bisphosphate aldolase, class I: QGN23_06360; fructose-bisphosphate aldolase, class II: fbaA (QGN23_09625).

Further reactions
- 2-Dehydro-3-deoxy-6-phospho-D-gluconate <=> D-Glyceraldehyde 3-phosphate + Pyruvate (R05605, EC 4.1.2.14). Catalysed by 2-dehydro-3-deoxyphosphogluconate aldolase / (4S)-4-hydroxy-2-oxoglutarate aldolase: QGN23_13790.
- D-Ribose 5-phosphate <=> 5-Phospho-alpha-D-ribose 1-diphosphate. ATP + D-Ribose 5-phosphate <=> AMP + 5-Phospho-alpha-D-ribose 1-diphosphate (R01049, EC 2.7.6.1). Catalysed by ribose-phosphate pyrophosphokinase: QGN23_10570.
- 2-Dehydro-3-deoxy-D-gluconate => 2-Dehydro-3-deoxy-6-phospho-D-gluconate. ATP + 2-Dehydro-3-deoxy-D-gluconate <=> ADP + 2-Dehydro-3-deoxy-6-phospho-D-gluconate (R01541, EC 2.7.1.45). Catalysed by 2-dehydro-3-deoxygluconokinase: QGN23_13800.
- D-Xylulose 5-phosphate => D-Glyceraldehyde 3-phosphate. D-Xylulose 5-phosphate + Orthophosphate <=> Acetyl phosphate + D-Glyceraldehyde 3-phosphate + H2O (R01621, EC 4.1.2.9). Catalysed by xylulose-5-phosphate/fructose-6-phosphate phosphoketolase: QGN23_06370.
- D-Fructose 1,6-bisphosphate => D-Fructose 6-phosphate. D-Fructose 1,6-bisphosphate + H2O <=> D-Fructose 6-phosphate + Orthophosphate (R00762, EC 3.1.3.11). Catalysed by fructose-1,6-bisphosphatase I: fbp (QGN23_06965).
- alpha-D-Glucose 6-phosphate <=> beta-D-Fructose 6-phosphate (R02740, EC 5.3.1.9). Catalysed by glucose-6-phosphate isomerase: pgi.
- D-Ribose <=> D-Ribose 5-phosphate. ATP + D-Ribose <=> ADP + D-Ribose 5-phosphate (R01051, EC 2.7.1.15). Catalysed by ribokinase: QGN23_08030.
- alpha-D-Ribose 1-phosphate <=> D-Ribose 5-phosphate (R01057, EC 5.4.2.2). Catalysed by phosphoglucomutase: QGN23_02225.
- beta-D-Glucose <=> D-Glucono-1,5-lactone. beta-D-Glucose + NAD+ <=> D-Glucono-1,5-lactone + NADH + H+ (R01520, EC 1.1.1.47). Catalysed by glucose 1-dehydrogenase: QGN23_00850.
- beta-D-Glucose <=> D-Glucono-1,5-lactone. beta-D-Glucose + NADP+ <=> D-Glucono-1,5-lactone + NADPH + H+ (R01521, EC 1.1.1.47). Catalysed by glucose 1-dehydrogenase: QGN23_00850.
- 2-Deoxy-D-ribose 5-phosphate <=> D-Glyceraldehyde 3-phosphate. 2-Deoxy-D-ribose 5-phosphate <=> D-Glyceraldehyde 3-phosphate + Acetaldehyde (R01066, EC 4.1.2.4). Catalysed by deoxyribose-phosphate aldolase: deoC (QGN23_06770).
- Deoxyribose <=> 2-Deoxy-D-ribose 5-phosphate. 2-Deoxy-D-ribose 5-phosphate + ADP <=> Deoxyribose + ATP (R02750, EC 2.7.1.15). Catalysed by ribokinase: QGN23_08030.

Modules complete in this genome
- Pentose phosphate pathway (Pentose phosphate cycle) (M00004)
- PRPP biosynthesis, ribose-5P => PRPP (M00005)
- Pentose phosphate pathway, oxidative phase, glucose-6P => ribulose-5P (M00006)
- Pentose phosphate pathway, non-oxidative phase, fructose-6P => ribose-5P (M00007)
